Organism: Cellulosimicrobium funkei. Proteins placed by automatic annotation (unreviewed entries).

Other members. Genes: efp (FB00_18125, A0A0H2KZI3), efp (E1O70_05025, A0A4Y8R5C7)

Pathway: polypeptide chain elongation (protein biosynthesis) in Cellulosimicrobium funkei.
